Organism: Heyndrickxia shackletonii. Proteins placed by automatic annotation (unreviewed entries).

Sub-pathway: menaquinol from 1,4-dihydroxy-2-naphthoate
Step 1 of 2: 1,4-dihydroxy-2-naphthoate polyprenyltransferase (EC 2.5.1.74). Genes: menA (AN964_06795, A0A0Q3WVJ0)
  an all-trans-polyprenyl diphosphate + 1,4-dihydroxy-2-naphthoate + H(+) = a 2-demethylmenaquinol + CO2 + diphosphate [RHEA:26478]
Step 2 of 2: demethylmenaquinone methyltransferase (EC 2.1.1.163). Genes: menG (AN964_09445, A0A0Q3TID3)
  a 2-demethylmenaquinol + S-adenosyl-L-methionine = a menaquinol + S-adenosyl-L-homocysteine + H(+) [RHEA:42640]

Not placed at a step:
Member: o-succinylbenzoate synthase (EC 4.2.1.113). Genes: menC (AN964_06825, A0A0Q3WWA7), menC (AN964_04140, A0A0Q3X090)
  (1R,6R)-6-hydroxy-2-succinyl-cyclohexa-2,4-diene-1-carboxylate = 2-succinylbenzoate + H2O [RHEA:10196]
Member: o-succinylbenzoate--CoA ligase (EC 6.2.1.26). Genes: menE (AN964_06820, A0A0Q3THU3)
  2-succinylbenzoate + ATP + CoA = 2-succinylbenzoyl-CoA + AMP + diphosphate [RHEA:17009]
Member: 2-succinyl-5-enolpyruvyl-6-hydroxy-3-cyclohexene-1-carboxylic-acid synthase (EC 2.2.1.9). Genes: menD (AN964_06805, A0A0Q3WWY7)
  isochorismate + 2-oxoglutarate + H(+) = 5-enolpyruvoyl-6-hydroxy-2-succinyl-cyclohex-3-ene-1-carboxylate + CO2 [RHEA:25593]
Member: 2-succinyl-6-hydroxy-2,4-cyclohexadiene-1-carboxylate synthase (EC 4.2.99.20). Genes: menH (AN964_06810, A0A0Q3TN30)
  5-enolpyruvoyl-6-hydroxy-2-succinyl-cyclohex-3-ene-1-carboxylate = (1R,6R)-6-hydroxy-2-succinyl-cyclohexa-2,4-diene-1-carboxylate + pyruvate [RHEA:25597]
Member: 1,4-dihydroxy-2-naphthoyl-CoA synthase (EC 4.1.3.36). Genes: menB (AN964_06815, A0A0Q3TGR3)
  2-succinylbenzoyl-CoA + H(+) = 1,4-dihydroxy-2-naphthoyl-CoA + H2O [RHEA:26562]

Pathway: menaquinone biosynthesis (quinol/quinone metabolism) in Heyndrickxia shackletonii.
